# RNA processing > RNA 3'-end processing > mRNA polyadenylation > Cleavage Stimulatory Factor (CstF) complex > component CstF50

Organism: Hordeum vulgare
Source: MapMan bin assignment (PLAZA 5.0)

Genes assigned to this bin (1):
- Horvu_MOREX_5H01G570500

Identifier: 16.3.1.3.3
Parent bin: RNA processing > RNA 3'-end processing > mRNA polyadenylation > Cleavage Stimulatory Factor (CstF) complex
